MapMan bin: Photosynthesis > photophosphorylation > photosystem I > assembly and maintenance > assembly factor (Y3IP1)
Species: Zea mays
Database: MapMan bin assignment (PLAZA 5.0)
Identifier: 1.1.4.3.6
Parent bin: Photosynthesis > photophosphorylation > photosystem I > assembly and maintenance

Genes assigned to this bin (1):
- LOC100275005 (uncharacterized LOC100275005)
